MapMan bin: Amino acid metabolism > biosynthesis > aspartate family > aspartate-derived amino acids > bifunctional homoserine dehydrogenase and aspartate kinase
Species: Brachypodium distachyon
Database: MapMan bin assignment (PLAZA 5.0)
Identifier: 4.1.2.2.4
Parent bin: Amino acid metabolism > biosynthesis > aspartate family > aspartate-derived amino acids

Genes assigned to this bin (2):
- LOC100835465 (bifunctional aspartokinase/homoserine dehydrogenase 2, chloroplastic)
- LOC100835243 (bifunctional aspartokinase/homoserine dehydrogenase 1, chloroplastic)
